Organism: Providencia alcalifaciens DSM 30120. Proteins placed by automatic annotation (unreviewed entries).

Sub-pathway: 1-deoxy-D-xylulose 5-phosphate from D-glyceraldehyde 3-phosphate and pyruvate
Step 1 of 1: 1-deoxy-D-xylulose-5-phosphate synthase (EC 2.2.1.7). Genes: dxs (PROVALCAL_00211, B6XA65)
  D-glyceraldehyde 3-phosphate + pyruvate + H(+) = 1-deoxy-D-xylulose 5-phosphate + CO2 [RHEA:12605]

Pathway: 1-deoxy-D-xylulose 5-phosphate biosynthesis (metabolic intermediate biosynthesis) in Providencia alcalifaciens DSM 30120.
